FMN biosynthesis in Gossypium darwinii

Class: Cofactor biosynthesis. Proteins placed by automatic annotation (unreviewed entries).

Other members. Genes: ES288_D05G183900v1 (A0A5D2CHI9), ES288_A05G177500v1 (A0A5D2GGK6)
